(R)-mevalonate biosynthesis in Falcunculus frontatus

Class: Metabolic intermediate biosynthesis. Proteins placed by automatic annotation (unreviewed entries).

Sub-pathway: (R)-mevalonate from acetyl-CoA
Step 2 of 3: hydroxymethylglutaryl-CoA synthase (EC 2.3.3.10). Genes: Hmgcs2 (FALFRO_R12299, A0A7K6LSG3), Hmgcs1 (FALFRO_R05827, A0A7K6LY94)
  acetoacetyl-CoA + acetyl-CoA + H2O = (3S)-3-hydroxy-3-methylglutaryl-CoA + CoA + H(+) [RHEA:10188]
Step 3 of 3: hydroxymethylglutaryl-CoA reductase (NADPH) (EC 1.1.1.34). Genes: Hmgcr (FALFRO_R00405, A0A7K6LE53)
  (R)-mevalonate + 2 NADP(+) + CoA = (3S)-3-hydroxy-3-methylglutaryl-CoA + 2 NADPH + 2 H(+) [RHEA:15989]
